# Amino acid metabolism > degradation > arginine > urease

Organism: Erigeron canadensis
Source: MapMan bin assignment (PLAZA 5.0)

Genes assigned to this bin (1):
- ECA234G4696

Identifier: 4.2.1.2
Parent bin: Amino acid metabolism > degradation > arginine
